Organism: Rattus norvegicus (translated from human by orthology)
Evidence: text mining, prediction, high-throughput screens or automatic expansion of pathway diagrams; not curated as such by hand

Text-mined or predicted regulation:
- Runx1 regulates transcription of [this gene product] [PAZAR, DoRothEA confidence D; PMID 20019798]
- Tp53 (Cellular tumor antigen p53) induces transcription of [this gene product] [ExTRI; PMID 12514180]
- Transcription factors without a cited paper, each regulates transcription of [this gene product]: A0A0G2JSI8, A0A8I5ZMQ8, E2f4, Ets1, Fos, Foxa1, Foxp1, Gata2, Gata3, Hnf4a, Mitf, Tfap2c [PAZAR, DoRothEA confidence D]; Hbp1 [ARACNe-GTEx, ReMap, DoRothEA confidence C]; Jund [ENCODE-proximal]

Target: Ppm1a
Identifier: A0A0H2UHE5